# Cellular respiration > oxidative phosphorylation > NADH dehydrogenase complex > non-core modules > alpha subcomplex > component NDUFA12

Organism: Tarenaya hassleriana
Source: MapMan bin assignment (PLAZA 5.0)

Genes assigned to this bin (2):
- THA.LOC104820881
- THA.LOC104827217

Identifier: 2.4.1.4.1.9
Parent bin: Cellular respiration > oxidative phosphorylation > NADH dehydrogenase complex > non-core modules > alpha subcomplex
